Cysteine Metabolism in Ramlibacter tataouinensis 5 10
Subsystem of EMBL GEMs Ramlibacter tataouinensis 5 10, a genome-scale metabolic model of Ramlibacter tataouinensis 5 10. It holds 13 reactions and 21 genes.
The model file names no subsystems; reactions are grouped by the subsystem or pathway that their identifiers have in BiGG, VMH, KEGG or MetaCyc, so a group may be only a fragment of its pathway.

1. Alanyl aminopeptidase (cys-gly) (AMPTASECG), EC 3.4.13.18
   Cys-Gly + H2O -> L-Cysteine + Glycine  (cytosol)
   Genes: WP_061502415.1 or WP_061503185.1 or WP_061503383.1

2. Cysteine Desulfhydrase (CYSDS), EC 4.4.1.8
   L-Cysteine + H2O -> Hydrogen sulfide + Ammonium + Pyruvate  (cytosol)
   Genes: WP_061497236.1 or WP_061503289.1

3. Cysteine synthase (CYSS), EC 2.5.1.65
   O-Acetyl-L-serine + Hydrogen sulfide -> Acetate + L-Cysteine + H+  (cytosol)
   Genes: WP_061496562.1 or WP_061496951.1 or WP_061497050.1 or WP_061499798.1

4. Cysteine desulfurase (CYSDSF)
   L-Cysteine -> L-Alanine + Sulfur  (cytosol)
   Genes: WP_061503185.1

5. Sulfate adenyltransferase (SADT2), EC 2.7.7.4
   ATP + GTP + H2O + Sulfate -> Adenosine 5'-phosphosulfate + GDP + Phosphate + Diphosphate  (cytosol)
   Genes: WP_061498189.1

6. Adenylyl-sulfate kinase (ADSK), EC 2.7.1.25
   Adenosine 5'-phosphosulfate + ATP -> ADP + H+ + 3'-Phosphoadenylyl sulfate  (cytosol)
   Genes: WP_082793325.1

7. Phosphoadenylyl-sulfate reductase (thioredoxin) (PAPSR), EC 1.8.4.8
   3'-Phosphoadenylyl sulfate + Reduced thioredoxin -> 2 H+ + Adenosine 3',5'-bisphosphate + Sulfite + Oxidized thioredoxin  (cytosol)
   Genes: WP_061495071.1 or WP_061498480.1

8. 3',5'-bisphosphate nucleotidase (BPNT), EC 3.1.3.7
   H2O + Adenosine 3',5'-bisphosphate -> AMP + Phosphate  (cytosol)
   Genes: WP_061500855.1 or WP_061502866.1

9. Sulfite reductase  NADPH2 (SULR), EC 1.8.1.2
   5 H+ + 3 NADPH + Sulfite -> 3 H2O + Hydrogen sulfide + 3 NADP+  (cytosol)
   Genes: WP_061503602.1

10. Phosphoadenylyl-sulfate reductase (glutaredoxin) (PAPSR2), EC 1.8.4.8
   Glutaredoxin (reduced) + 3'-Phosphoadenylyl sulfate -> Glutaredoxin (oxidized) + 2 H+ + Adenosine 3',5'-bisphosphate + Sulfite  (cytosol)
   Genes: WP_061496276.1 or WP_061501691.1

11. Serine O-acetyltransferase (SERAT), EC 2.3.1.30
   Acetyl-CoA + L-Serine <-> O-Acetyl-L-serine + CoA  (cytosol)
   Genes: WP_061495932.1 or WP_061500553.1

12. O-acetyl-L-serine sulfhydrylase (SLCYSS), EC 2.5.1.47
   O-Acetyl-L-serine + Thiosulfate -> Acetate + S-Sulfo-L-cysteine  (cytosol)
   Genes: WP_061496395.1 or WP_061496562.1

13. S-sulfo-L-cysteine sulfite lyase (SCYSSL)
   2 Reduced glutathione + S-Sulfo-L-cysteine -> L-Cysteine + Oxidized glutathione + H+ + Sulfite  (cytosol)

Genes: WP_082793325.1, WP_061502415.1, WP_061503185.1, WP_061503383.1, WP_061500855.1, WP_061502866.1, WP_061497236.1, WP_061503289.1, WP_061496562.1, WP_061496951.1, WP_061497050.1, WP_061499798.1, WP_061495071.1, WP_061498480.1, WP_061496276.1, WP_061501691.1, WP_061498189.1, WP_061495932.1, WP_061500553.1, WP_061496395.1, WP_061503602.1